Adenosylcobalamin biosynthesis in Phytohabitans houttuyneae

Class: Cofactor biosynthesis. Proteins placed by automatic annotation (unreviewed entries).

Sub-pathway: cob(II)yrinate a,c-diamide from precorrin-2 (aerobic route)
Step 9 of 10: hydrogenobyrinic acid a,c-diamide synthase (glutamine-hydrolyzing) (EC 6.3.5.9). Genes: cobB_1 (Phou_008990, A0A6V8K3H2)
  hydrogenobyrinate + 2 L-glutamine + 2 ATP + 2 H2O = hydrogenobyrinate a,c-diamide + 2 L-glutamate + 2 ADP + 2 phosphate + 2 H(+) [RHEA:12544]

Sub-pathway: cob(II)yrinate a,c-diamide from sirohydrochlorin (anaerobic route)
Step 6 of 10: cobalt-precorrin-5B (C(1))-methyltransferase (EC 2.1.1.195). Genes: cbiD (Phou_008910, A0A6V8K2Y1)
  Co-precorrin-5B + S-adenosyl-L-methionine = Co-precorrin-6A + S-adenosyl-L-homocysteine [RHEA:26285]

Sub-pathway: adenosylcobalamin from cob(II)yrinate a,c-diamide
Step 2 of 7: corrinoid adenosyltransferase (EC 2.5.1.17). Genes: Phou_093510 (A0A6V8KS45)
  2 cob(II)alamin + reduced [electron-transfer flavoprotein] + 2 ATP = 2 adenosylcob(III)alamin + 2 triphosphate + oxidized [electron-transfer flavoprotein] + 3 H(+) [RHEA:28671]
  2 cob(II)yrinate a,c diamide + reduced [electron-transfer flavoprotein] + 2 ATP = 2 adenosylcob(III)yrinate a,c-diamide + 2 triphosphate + oxidized [electron-transfer flavoprotein] + 3 H(+) [RHEA:11528]
Step 5 of 7: adenosylcobinamide-phosphate guanylyltransferase (EC 2.7.7.62); adenosylcobinamide kinase (EC 2.7.1.156). Genes: Phou_098420 (A0A6V8KKE4)
  adenosylcob(III)inamide phosphate + GTP + H(+) = adenosylcob(III)inamide-GDP + diphosphate [RHEA:22712]
  adenosylcob(III)inamide + ATP = adenosylcob(III)inamide phosphate + ADP + H(+) [RHEA:15769]
  adenosylcob(III)inamide + GTP = adenosylcob(III)inamide phosphate + GDP + H(+) [RHEA:15765]
Step 7 of 7: adenosylcobinamide-GDP ribazoletransferase (EC 2.7.8.26). Genes: cobS (Phou_098410, A0A6V8KTL3)
  alpha-ribazole + adenosylcob(III)inamide-GDP = adenosylcob(III)alamin + GMP + H(+) [RHEA:16049]
  alpha-ribazole 5'-phosphate + adenosylcob(III)inamide-GDP = adenosylcob(III)alamin 5'-phosphate + GMP + H(+) [RHEA:23560]

Not placed at a step:
Other members. Genes: cobH (Phou_008930, A0A6V8JVQ7), cobI (Phou_008920, A0A6V8JVS5), cobQ (Phou_026130, A0A6V8JZZ7), Phou_008880 (A0A6V8K335), cobM (Phou_008890, A0A6V8K3G1), cobQ (Phou_026140, A0A6V8K3W8), cobD (Phou_026150, A0A6V8KCF6)
